Exchange and demand reactions in Labrenzia alexandrii DFL 11
Subsystem of EMBL GEMs Labrenzia alexandrii DFL 11, a genome-scale metabolic model of Labrenzia alexandrii DFL 11. It holds 179 reactions.

Boundary reactions, extracellular space, both ways: D-Glucose; H2O; 2',3'-Cyclic AMP; 2',3'-Cyclic CMP; 2',3'-Cyclic GMP; 2',3'-Cyclic UMP; 2-Dehydro-D-gluconate; H+; Bicarbonate; 2-Phosphoglycolate; D-Glycerate 2-phosphate; 3,4-Dihydroxybenzoate; L-Leucine; 3'-AMP; 3'-cmp; 3'-GMP; 3 Hydroxyphenylacetic acid; 3-Phospho-D-glycerate; 3'-UMP; 4-Hydroxybenzaldehyde; 4-Hydroxybenzoate; L-Alanine; 4-Hydroxy-L-threonine; Chloride; L-Arabinose; 4-Aminobutanoate; Acetaldehyde; Acetate; Choline; N-Acetylneuraminate; Cis-Aconitate; Phosphate; Adenosine; Ammonium; Agmatine; D-Alanine; L-Glutamine; Glycine; L-Threonine; L-Arginine; Maltose; D Arabinose; Fe3+; L-Lysine; Ornithine; L-Aspartate; Arsenite; Arsenate; Potassium; L-Proline; Cellobiose; Methanol; Butanol; Butanesulfonate; Butanesulfonate; Butyrate (n-C4:0); Benzaldehyde; Benzoate; Calcium; Choline sulfate; Citrate; Magnesium; Mn2+; Co2+; Zinc; Succinate; Formate; Oxalate; CO2; Cu2+; Cu+; O2; L-Glutamate; Cytidine; Diacetyl; Decanoate (n-C10:0); Dodecanoate (n-C12:0); Deoxyribose; 1-deoxy-D-xylulose; Hexadecanoate (n-C16:0); Hexadecenoate (n-C16:1); Octadecanoate (n-C18:0); Octadecenoate (n-C18:1); Tetradecanoate (n-C14:0); Ethanolamine; Ethanesulfonate; Ethanesulfonate; Ethanol; H2; Fe2+; Enterochelin; Fe-enterobactin; Formamide; D-Fructose; Sn-Glycero-3-phosphocholine; Sn-Glycero-3-phospho-1-inositol; Glycerophosphoserine; D-Galactonate; Galactitol; D-Glucuronate; Glycerol 3-phosphate; Glycine betaine; Glycerol 2-phosphate; Glycolate; Glycerol; Guanosine; Guanine; Hydrogen sulfide; Hexanesulfonate; L-Histidine; 4-Hydroxyphenylacetate; Hypoxanthine; Taurine; Isocitrate; L-Isoleucine; Isethionic acid; Isethionate; KDO(2)-lipid IV(A); Lactose; L-Lactate; D-Malate; Maltoheptaose; D-Mannose 1-phosphate; Two linked disacharide pentapeptide murein units (uncrosslinked, middle of chain); Two disacharide linked murein units, pentapeptide crosslinked tetrapeptide (A2pm->D-ala) (middle of chain); Three disacharide linked murein units (pentapeptide crosslinked tetrapeptide (A2pm->D-ala) tetrapeptide corsslinked tetrapeptide (A2pm->D-ala)) (middle of chain); Two disacharide linked murein units, tetrapeptide corsslinked tetrapeptide (A2pm->D-ala) (middle of chain); Three disacharide linked murein units (tetrapeptide crosslinked tetrapeptide (A2pm->D-ala) & tetrapeptide corsslinked tetrapeptide (A2pm->D-ala)) (middle of chain); Two linked disacharide pentapeptide and tetrapeptide murein units (uncrosslinked, middle of chain); Two linked disacharide tetrapeptide murein units (uncrosslinked, middle of chain); Two linked disacharide tetrapeptide and tripeptide murein units (uncrosslinked, middle of chain); Two linked disacharide pentapeptide and tripeptide murein units (uncrosslinked, middle of chain); L-Methionine; Molybdate; Methanesulfonate; NMN; Nitrite; N Ribosylnicotinamide C11H15N2O5; Nitrate; Uridine; Oxaloacetate; Undecaprenyl diphosphate galactose-rhamnose-mannose-abequose-acetyl; Octanoate (n-C8:0); Phenylacetic acid; Phthiocerol dimycocerosate A (Mtb); Propionate (n-C3:0); Phenylpropanoate; L-Prolinylglycine; Putrescine; Pyruvate.

Boundary reactions, extracellular space, both ways: Sulfate; L-Valine; Raffinose; Ribitol; Spermidine; D-Ribose; Salmochelin-S4-Fe-III; Salmochelin-S4; D-Sorbitol; Sulfoacetate; Sulfoacetate; D-Tagatose; D-tartrate; L-tartrate; Tetrathionate; Thiamin; Toluene; Trehalose; Thiosulfate; Tetradecenoate (n-C14:1); Vanillin; Xanthine; D-Xylose.

Boundary reactions, cytosol, leaves the system: 2-Octaprenyl-6-hydroxyphenol; 5'-deoxyribose; Aminoacetaldehyde; Bis-molybdopterin guanine dinucleotide; Heme O; Siroheme.